Ubiquinone biosynthesis in Pseudomonas syringae pv. coryli

Class: Cofactor biosynthesis. Proteins placed by automatic annotation (unreviewed entries).

Member: chorismate lyase (EC 4.1.3.40). Genes: ubiC (ALO75_03432, A0A0P9NFP5)
  chorismate = 4-hydroxybenzoate + pyruvate [RHEA:16505]
Member: 4-hydroxybenzoate polyprenyltransferase (EC 2.5.1.39). Genes: ubiA (ALO75_03433, A0A0P9NDI9)
  all-trans-octaprenyl diphosphate + 4-hydroxybenzoate = 4-hydroxy-3-(all-trans-octaprenyl)benzoate + diphosphate [RHEA:27782]
Member: 2-methoxy-6-polyprenyl-1,4-benzoquinol methylase (EC 2.1.1.201); demethylmenaquinone methyltransferase (EC 2.1.1.163). Genes: ubiE (ALO75_200303, A0A0P9PHP1)
  a 2-methoxy-6-(all-trans-polyprenyl)benzene-1,4-diol + S-adenosyl-L-methionine = a 5-methoxy-2-methyl-3-(all-trans-polyprenyl)benzene-1,4-diol + S-adenosyl-L-homocysteine + H(+) [RHEA:28286]
  a 2-demethylmenaquinol + S-adenosyl-L-methionine = a menaquinol + S-adenosyl-L-homocysteine + H(+) [RHEA:42640]
Member: 4-hydroxy-3-polyprenylbenzoate decarboxylase (EC 4.1.1.98). Genes: ubiD (ALO75_200324, A0A0P9N4Y1)
  a 4-hydroxy-3-(all-trans-polyprenyl)benzoate + H(+) = a 2-(all-trans-polyprenyl)phenol + CO2 [RHEA:41680]
Member: 3-demethylubiquinol 3-O-methyltransferase (EC 2.1.1.64); 2-polyprenyl-6-hydroxyphenol methylase (EC 2.1.1.222). Genes: ubiG (ALO75_02521, A0A0P9Q8N5)
  a 3-demethylubiquinol + S-adenosyl-L-methionine = a ubiquinol + S-adenosyl-L-homocysteine + H(+) [RHEA:44380]
  a 3-(all-trans-polyprenyl)benzene-1,2-diol + S-adenosyl-L-methionine = a 2-methoxy-6-(all-trans-polyprenyl)phenol + S-adenosyl-L-homocysteine + H(+) [RHEA:31411]
Member: 3-demethoxyubiquinol 3-hydroxylase (EC 1.14.99.60). Genes: coq7 (ALO75_00306, A0A0P9P4D1)
  a 5-methoxy-2-methyl-3-(all-trans-polyprenyl)benzene-1,4-diol + AH2 + O2 = a 3-demethylubiquinol + A + H2O [RHEA:50908]
Other members. Genes: ALO75_01113 (A0A0N8R8X4), ubiB (ALO75_02088, A0A0P9P5Y2), ALO75_100068 (A0A0P9R1J2), ubiK (ALO75_00607, A0A0P9SJ95)
